Organism: Chitinophaga eiseniae. Proteins placed by automatic annotation (unreviewed entries).

Sub-pathway: FMN from riboflavin (ATP route)
Step 1 of 1: riboflavin kinase (EC 2.7.1.26); FAD synthase (EC 2.7.7.2). Genes: SAMN04488128_101652 (A0A1T4LHY0), HGH91_23860 (A0A847SP76)
  riboflavin + ATP = FMN + ADP + H(+) [RHEA:14357]
  FMN + ATP + H(+) = FAD + diphosphate [RHEA:17237]

Pathway: FMN biosynthesis (cofactor biosynthesis) in Chitinophaga eiseniae.
